A KEGG organism pathway
Organism: Amphritea japonica (Prokaryotes > Bacteria > other Gammaproteobacteria > Amphritea)
Genes are placed on KEGG's reference pathway by orthology. The organism may not use every step.

Interactions and regulation (reference wiring, genes placed by orthology):
* C18G peptide activates phoQ.
* phoQ activates phoP.
* AMJAP_1165 [acrA]/AMJAP_2950 [acrA] binds AMJAP_1164 [acrB].
* The complex of AMJAP_1165 [acrA]/AMJAP_2950 [acrA] + AMJAP_1164 [acrB] binds AMJAP_1163 [tolC]/AMJAP_2956 [tolC].
* lpxA activates KDO2-lipid A.

Genes:
* phoQ (AMJAP_0195): two-component system, OmpR family, sensor histidine kinase PhoQ [K07637; EC 2.7.13.3]
* phoP (AMJAP_0194): two-component system, OmpR family, response regulator PhoP [K07660]
* AMJAP_2819: N-acetylmuramoyl-L-alanine amidase [K01448; EC 3.5.1.28]
* AMJAP_2785: serine peptidase [K04771; EC 3.4.21.107]
* dsbA (AMJAP_3314): thiol:disulfide interchange protein DsbA [K03673; EC 1.8.4.15]
* AMJAP_2584: peptidyl-prolyl cis-trans isomerase A [K03767; EC 5.2.1.8]
* AMJAP_1165: RND family efflux transporter MFP subunit [K03585]
* AMJAP_2950: conserved hypothetical protein [K03585]
* AMJAP_1164: hydrophobic/amphiphilic exporter-1, HAE1 family [K18138]
* AMJAP_1163: outer membrane channel protein [K12340]
* AMJAP_2956: outer membrane channel protein [K12340]
* lpxA (AMJAP_0484): UDP-N-acetylglucosamine acyltransferase [K00677; EC 2.3.1.129]

The pathway described above: Cationic antimicrobial peptide (CAMP) resistance - Amphritea japonica
KEGG pathway ajp01503
Class: Human Diseases > Drug resistance: antimicrobial

Cationic antimicrobial peptides (CAMPs) play an important role in host defense against microbial infection and are key components of the innate immune response. These are found among all classes of life ranging from prokaryotes to humans. In addition to the natural peptides, thousands of synthetic variants have been produced. CAMPs weaken the integrity of the bacterial inner and outer membranes and subsequently kill bacterial cells. On the other hand, bacteria have developed a number of mechanisms against CAMPs. These resistance mechanisms include decreased affinity to CAMPs by substitution of anionic cell surface constituents with cationic molecules; biosynthesis and crosslinking of cell envelope components; external trapping mechanisms that bind or neutralize the CAMPs by direct secretion of proteins, or the release of CAMPs binding molecules from the host cell surface; membrane efflux pumps; and production of peptidases.
